Organism: Jhaorihella thermophila. Proteins placed by automatic annotation (unreviewed entries).

Sub-pathway: GDP-L-fucose from GDP-alpha-D-mannose
Step 2 of 2: GDP-L-fucose synthase (EC 1.1.1.271). Genes: fcl (SAMN05421751_12819, A0A1H5Z3W3)
  GDP-beta-L-fucose + NADP(+) = GDP-4-dehydro-alpha-D-rhamnose + NADPH + H(+) [RHEA:18885]

Pathway: GDP-L-fucose biosynthesis via de novo pathway (nucleotide-sugar biosynthesis) in Jhaorihella thermophila.
